UDP-alpha-D-glucuronate biosynthesis in Metarhizium anisopliae BRIP 53293

Class: Nucleotide-sugar biosynthesis. Proteins placed by automatic annotation (unreviewed entries).

Sub-pathway: UDP-alpha-D-glucuronate from UDP-alpha-D-glucose
Step 1 of 1: UDP-glucose 6-dehydrogenase (EC 1.1.1.22). Genes: H634G_00039 (A0A0D9PEI8)
  UDP-alpha-D-glucose + 2 NAD(+) + H2O = UDP-alpha-D-glucuronate + 2 NADH + 3 H(+) [RHEA:23596]
